Pyruvate fermentation in Halanaerobium kushneri

Class: Fermentation. Proteins placed by automatic annotation (unreviewed entries).

Sub-pathway: formate from pyruvate
Step 1 of 1: formate C-acetyltransferase (EC 2.3.1.54). Genes: SAMN05421834_1123 (A0A1N6XMS8)
  formate + acetyl-CoA = pyruvate + CoA [RHEA:11844]
